# Cell division > DNA replication > preinitiation > origin recognition complex

Organism: Oryza sativa Japonica Group
Source: MapMan bin assignment (MapMan store resource 541)

Cell division > DNA replication > preinitiation > origin recognition complex > component ORC1 (1):
LOC4340349

Cell division > DNA replication > preinitiation > origin recognition complex > component ORC2 (1):
- LOC4331860 (origin of replication complex subunit 2-like)

Cell division > DNA replication > preinitiation > origin recognition complex > component ORC3 (1):
LOC4348571

Cell division > DNA replication > preinitiation > origin recognition complex > component ORC4 (1):
- LOC4324139 (origin of replication complex subunit 4-like)

Cell division > DNA replication > preinitiation > origin recognition complex > component ORC5 (1):
LOC4334180

Cell division > DNA replication > preinitiation > origin recognition complex > component ORC6 (1):
LOC4343985

Identifier: 13.1.1.1
Parent bin: Cell division > DNA replication > preinitiation
Child terms with annotated genes: Cell division > DNA replication > preinitiation > origin recognition complex > component ORC1 (1); Cell division > DNA replication > preinitiation > origin recognition complex > component ORC2 (1); Cell division > DNA replication > preinitiation > origin recognition complex > component ORC3 (1); Cell division > DNA replication > preinitiation > origin recognition complex > component ORC4 (1); Cell division > DNA replication > preinitiation > origin recognition complex > component ORC5 (1); Cell division > DNA replication > preinitiation > origin recognition complex > component ORC6 (1)
